Gut microbiome atlas model msp_1596: Valine, leucine and isoleucine degradation
Organism: unclassified Libanicoccus (metagenomic species pangenome msp_1596)
4 reactions.
The model file names no subsystems; reactions are grouped by the subsystem or pathway that their identifiers have in BiGG, VMH, KEGG or MetaCyc, so a group may be only a fragment of its pathway.

reaction | equation | compartment | EC | gene rule | PMID
rxn00806: L-Leucine:2-oxoglutarate aminotransferase | 2-Oxoglutarate + L-Leucine <-> L-Glutamate + 4MOP | cytosol | 2.6.1.42, 2.6.1.6, 2.6.1.67 | - | -
rxn00903: L-Valine:2-oxoglutarate aminotransferase | 2-Oxoglutarate + L-Valine <-> L-Glutamate + 3-Methyl-2-oxobutanoate | cytosol | 2.6.1.42, 2.6.1.6 | - | -
rxn01575: L-Isoleucine:2-oxoglutarate aminotransferase | 2-Oxoglutarate + L-Isoleucine <-> L-Glutamate + 3MOP | cytosol | 2.6.1.42 | - | -
rxn02729: (S)-Methylmalonate semialdehyde:NAD+ oxidoreductase | H2O + NAD + 3-Oxo-2-methylpropanoate -> NADH + 2 H+ + Methylmalonate | cytosol | 1.2.1.3 | - | -